Biotin biosynthesis in Krasilnikovia cinnamomea

Class: Cofactor biosynthesis. Proteins placed by automatic annotation (unreviewed entries).

Sub-pathway: 7,8-diaminononanoate from 8-amino-7-oxononanoate (SAM route)
Step 1 of 1: adenosylmethionine--8-amino-7-oxononanoate transaminase (EC 2.6.1.62). Genes: bioA (EV385_0686, A0A4Q7ZE14)
  (8S)-8-amino-7-oxononanoate + S-adenosyl-L-methionine = S-adenosyl-4-methylsulfanyl-2-oxobutanoate + (7R,8S)-7,8-diammoniononanoate [RHEA:16861]

Sub-pathway: biotin from 7,8-diaminononanoate
Step 1 of 2: dethiobiotin synthase (EC 6.3.3.3). Genes: bioD (EV385_1292, A0A4Q7ZHI1)
  (7R,8S)-7,8-diammoniononanoate + CO2 + ATP = (4R,5S)-dethiobiotin + ADP + phosphate + 3 H(+) [RHEA:15805]
Step 2 of 2: biotin synthase (EC 2.8.1.6). Genes: bioB (EV385_1294, A0A4Q7ZGQ4)
  (4R,5S)-dethiobiotin + (sulfur carrier)-SH + 2 reduced [2Fe-2S]-[ferredoxin] + 2 S-adenosyl-L-methionine = (sulfur carrier)-H + biotin + 2 5'-deoxyadenosine + 2 L-methionine + 2 oxidized [2Fe-2S]-[ferredoxin] [RHEA:22060]
